Lipid metabolism > fatty acid biosynthesis > citrate shuttle > mitochondrial dicarboxylate transporter
Panicum hallii, MapMan bin assignment (PLAZA 5.0)

Identifier: 5.1.1.1
Parent bin: Lipid metabolism > fatty acid biosynthesis > citrate shuttle

Genes assigned to this bin (2):
- Pahal.5G515600
- Pahal.3G080900
